Organism: Luteitalea pratensis. Proteins placed by automatic annotation (unreviewed entries).

Sub-pathway: L-cysteine from L-homocysteine and L-serine
Step 1 of 2: cystathionine beta-synthase (EC 4.2.1.22). Genes: cbs (LuPra_04149, A0A143PRB5)
  L-homocysteine + L-serine = L,L-cystathionine + H2O [RHEA:10112]

Pathway: L-cysteine biosynthesis (amino-acid biosynthesis) in Luteitalea pratensis.
